7,8-dihydroneopterin triphosphate biosynthesis in Planktothrix tepida PCC 9214

Class: Cofactor biosynthesis. Proteins placed by automatic annotation (unreviewed entries).

Sub-pathway: 7,8-dihydroneopterin triphosphate from GTP
Step 1 of 1: GTP cyclohydrolase I (EC 3.5.4.16). Genes: folE (PL9214290090, A0A1J1LF19)
  GTP + H2O = 7,8-dihydroneopterin 3'-triphosphate + formate + H(+) [RHEA:17473]
